L-isoleucine biosynthesis in Pseudonocardia bannensis

Class: Amino-acid biosynthesis. Proteins placed by automatic annotation (unreviewed entries).

Sub-pathway: 2-oxobutanoate from L-threonine
Step 1 of 1: threonine ammonia-lyase (EC 4.3.1.19). Genes: ilvA (HF519_24880, A0A848DPI4)
  L-threonine = 2-oxobutanoate + NH4(+) [RHEA:22108]

Sub-pathway: 2-oxobutanoate from pyruvate
Step 1 of 3: (R)-citramalate synthase (EC 2.3.3.21). Genes: HF519_14995 (A0A848DJW4)
  pyruvate + acetyl-CoA + H2O = (3R)-citramalate + CoA + H(+) [RHEA:19045]

Sub-pathway: L-isoleucine from 2-oxobutanoate
Step 1 of 4: acetolactate synthase (EC 2.2.1.6). Genes: ilvN (HF519_15035, A0A848DJY7), HF519_15040 (A0A848DKB1)
  2 pyruvate + H(+) = (2S)-2-acetolactate + CO2 [RHEA:25249]
Step 2 of 4: ketol-acid reductoisomerase (NADP(+)) (EC 1.1.1.86); ketol-acid reductoisomerase [NAD(P)(+)] (EC 1.1.1.383). Genes: ilvC (HF519_15030, A0A848DJI3)
  (2R)-2,3-dihydroxy-3-methylbutanoate + NADP(+) = (2S)-2-acetolactate + NADPH + H(+) [RHEA:22068]
  (2R,3R)-2,3-dihydroxy-3-methylpentanoate + NADP(+) = (S)-2-ethyl-2-hydroxy-3-oxobutanoate + NADPH + H(+) [RHEA:13493]
Step 3 of 4: dihydroxy-acid dehydratase (EC 4.2.1.9). Genes: ilvD (HF519_05410, A0A848DEM4), ilvD (HF519_15050, A0A848DK12)
  (2R,3R)-2,3-dihydroxy-3-methylpentanoate = (S)-3-methyl-2-oxopentanoate + H2O [RHEA:27694]
  (2R)-2,3-dihydroxy-3-methylbutanoate = 3-methyl-2-oxobutanoate + H2O [RHEA:24809]
Step 4 of 4: branched-chain-amino-acid transaminase (EC 2.6.1.42). Genes: HF519_20470 (A0A848DMX9)
  L-valine + 2-oxoglutarate = 3-methyl-2-oxobutanoate + L-glutamate [RHEA:24813]
  L-leucine + 2-oxoglutarate = 4-methyl-2-oxopentanoate + L-glutamate [RHEA:18321]
  L-isoleucine + 2-oxoglutarate = (S)-3-methyl-2-oxopentanoate + L-glutamate [RHEA:24801]
